One subsystem of EMBL GEMs Coprothermobacter platensis DSM 11748, a genome-scale metabolic model of Coprothermobacter platensis DSM 11748: 3 reactions and 3 genes.
The model file names no subsystems; reactions are grouped by the subsystem or pathway that their identifiers have in BiGG, VMH, KEGG or MetaCyc, so a group may be only a fragment of its pathway.

1. D alanyl aminopeptidase, EC 3.4.13.22
   D-Alanyl-D-alanine + H2O -> 2 D-Alanine  (extracellular space)
   Genes: WP_018962553.1

2. Imidazolonepropionase, EC 3.5.2, 3.5.2.7
   H2O + 4-Imidazolone-5-propanoate -> N-Formimidoyl-L-glutamate  (cytosol)
   Genes: WP_018963312.1

3. Ornithine carbamoyltransferase, EC 2.1.3.3
   Carbamoyl phosphate + L Ornithine <-> L-Citrulline + H+ + Phosphate  (cytosol)
   Genes: WP_018963355.1

Subsystem: Amino acids and related molecules